A KEGG organism pathway
Organism: Nocardioides faecalis (Prokaryotes > Bacteria > Actinomycetota > Nocardioides)
Projected from a reference pathway through KEGG orthologs, so not all of it need apply to this organism.

Reaction sequence 1:
1) Pyruvate + Thiamin diphosphate => 2-(alpha-Hydroxyethyl)thiamine diphosphate. Pyruvate + Thiamin diphosphate <=> 2-(alpha-Hydroxyethyl)thiamine diphosphate + CO2 (R00014, EC 1.2.4.1). Catalysed by pyruvate dehydrogenase E1 component: aceE (KG111_06205).
2) 2-(alpha-Hydroxyethyl)thiamine diphosphate + Enzyme N6-(lipoyl)lysine <=> [Dihydrolipoyllysine-residue acetyltransferase] S-acetyldihydrolipoyllysine + Thiamin diphosphate (R03270, EC 1.2.4.1). Catalysed by pyruvate dehydrogenase E1 component: aceE.
3) [Dihydrolipoyllysine-residue acetyltransferase] S-acetyldihydrolipoyllysine <=> Acetyl-CoA + Enzyme N6-(dihydrolipoyl)lysine. Acetyl-CoA + Enzyme N6-(dihydrolipoyl)lysine <=> CoA + [Dihydrolipoyllysine-residue acetyltransferase] S-acetyldihydrolipoyllysine (R02569, EC 2.3.1.12). Catalysed by pyruvate dehydrogenase E2 component (dihydrolipoyllysine-residue acetyltransferase): sucB (KG111_07310).
* Alternative to steps 1-3: Pyruvate => Acetyl-CoA. Pyruvate + CoA + NAD+ <=> Acetyl-CoA + CO2 + NADH + H+ (R00209, EC 1.2.1.104). Catalysed by pyruvate dehydrogenase E1 component: aceE; dihydrolipoyl dehydrogenase: lpdA (KG111_03830); pyruvate dehydrogenase E2 component (dihydrolipoyllysine-residue acetyltransferase): sucB. Alternatively: 2 Reduced ferredoxin + Acetyl-CoA + CO2 + 2 H+ <=> 2 Oxidized ferredoxin + Pyruvate + CoA (R01196, EC 1.2.7.11). Catalysed by 2-oxoglutarate/2-oxoacid ferredoxin oxidoreductase subunit alpha: KG111_02120; 2-oxoglutarate/2-oxoacid ferredoxin oxidoreductase subunit beta: KG111_02115.
4) Enzyme N6-(dihydrolipoyl)lysine <=> Enzyme N6-(lipoyl)lysine. Enzyme N6-(dihydrolipoyl)lysine + NAD+ <=> Enzyme N6-(lipoyl)lysine + NADH + H+ (R07618, EC 1.8.1.4). Catalysed by dihydrolipoyl dehydrogenase: lpdA.

Further reactions:
* Acetyl phosphate <=> Acetate. ATP + Acetate <=> ADP + Acetyl phosphate (R00315, EC 2.7.2.1). Catalysed by acetate kinase: KG111_04030.
* Oxaloacetate <=> (S)-Malate. (S)-Malate + NAD+ <=> Oxaloacetate + NADH + H+ (R00342, EC 1.1.1.37). Catalysed by malate dehydrogenase: KG111_14465.
* Phosphoenolpyruvate => Pyruvate. ATP + Pyruvate <=> ADP + Phosphoenolpyruvate (R00200, EC 2.7.1.40). Catalysed by pyruvate kinase: pyk (KG111_10595).
* Acetate <=> Acetyl adenylate. ATP + Acetate <=> Diphosphate + Acetyl adenylate (R00316, EC 6.2.1.1). Catalysed by acetyl-CoA synthetase: acs (KG111_00625).
* Acetyl adenylate <=> Acetyl-CoA. Acetyl adenylate + CoA <=> AMP + Acetyl-CoA (R00236, EC 6.2.1.1). Catalysed by acetyl-CoA synthetase: acs.
* Acetyl-CoA => Acetoacetyl-CoA. 2 Acetyl-CoA <=> CoA + Acetoacetyl-CoA (R00238, EC 2.3.1.9). Catalysed by acetyl-CoA C-acetyltransferase: KG111_08370, KG111_08450, KG111_08550, KG111_10255, KG111_11380, KG111_12900, KG111_16425, KG111_00320, KG111_01130.
* (S)-Malate <=> Pyruvate. (S)-Malate + NAD+ <=> Pyruvate + CO2 + NADH + H+ (R00214, EC 1.1.1.38). Catalysed by malate dehydrogenase (oxaloacetate-decarboxylating): KG111_11690, KG111_12945.
* Pyruvate => Oxaloacetate. ATP + Pyruvate + HCO3- <=> ADP + Orthophosphate + Oxaloacetate (R00344, EC 6.4.1.1). Catalysed by pyruvate carboxylase: KG111_17120.
* Pyruvate => Acetate. Pyruvate + Ubiquinone + H2O <=> Acetate + Ubiquinol + CO2 (R03145, EC 1.2.5.1). Catalysed by pyruvate dehydrogenase (quinone): KG111_06950.
* Acetate <=> Acetyl-CoA. Succinyl-CoA + Acetate <=> Acetyl-CoA + Succinate (R10343, EC 2.8.3.18). Catalysed by succinyl-CoA:acetate CoA-transferase: KG111_06730.
* Acetyl-CoA => Malonyl-CoA. ATP + Acetyl-CoA + HCO3- <=> ADP + Orthophosphate + Malonyl-CoA (R00742, EC 6.4.1.2). Catalysed by acetyl-CoA/propionyl-CoA/long-chain acyl-CoA carboxylase, biotin carboxylase, biotin carboxyl carrier protein: KG111_03925, KG111_17380; acetyl-CoA/propionyl-CoA carboxylase carboxyl transferase subunit: KG111_06170.
* Acetyl-CoA => alpha-Isopropylmalate. alpha-Isopropylmalate + CoA <=> Acetyl-CoA + 3-Methyl-2-oxobutanoic acid + H2O (R01213, EC 2.3.3.13). Catalysed by 2-isopropylmalate synthase: cimA (KG111_04705), leuA (KG111_05980).
* Phosphoenolpyruvate => Pyruvate. Nucleoside triphosphate + Pyruvate <=> NDP + Phosphoenolpyruvate (R02320, EC 2.7.1.40). Catalysed by pyruvate kinase: pyk.
* Oxaloacetate <=> Phosphoenolpyruvate. GTP + Oxaloacetate <=> GDP + Phosphoenolpyruvate + CO2 (R00431, EC 4.1.1.32). Catalysed by phosphoenolpyruvate carboxykinase (GTP): KG111_17075.
* Oxaloacetate <=> Phosphoenolpyruvate. ITP + Oxaloacetate <=> IDP + Phosphoenolpyruvate + CO2 (R00726, EC 4.1.1.32). Catalysed by phosphoenolpyruvate carboxykinase (GTP): KG111_17075.
* (S)-Malate <=> Fumarate. (S)-Malate <=> Fumarate + H2O (R01082, EC 4.2.1.2). Catalysed by fumarate hydratase, class I: KG111_14985; fumarate hydratase, class II: KG111_15000.
* (S)-Malate <=> Oxaloacetate. (S)-Malate + FAD <=> Oxaloacetate + FADH2 (R01257, EC 1.1.5.4). Catalysed by malate dehydrogenase (quinone): KG111_07055.
* Acetaldehyde <=> Acetyl-CoA. Acetaldehyde + CoA + NAD+ <=> Acetyl-CoA + NADH + H+ (R00228, EC 1.2.1.10). Catalysed by acetaldehyde dehydrogenase: KG111_08280, KG111_01310.
* Acetaldehyde <=> Acetate. Acetaldehyde + NAD+ + H2O <=> Acetate + NADH + H+ (R00710, EC 1.2.1.3). Catalysed by aldehyde dehydrogenase (NAD+): KG111_02640, KG111_03705, KG111_14665.
* Ethanol <=> Acetaldehyde. Ethanol + NAD+ <=> Acetaldehyde + NADH + H+ (R00754, EC 1.1.1.1). Catalysed by alcohol dehydrogenase, propanol-preferring: KG111_07885, KG111_14640.
* (R)-S-Lactoylglutathione => (R)-Lactate. (R)-S-Lactoylglutathione + H2O <=> Glutathione + (R)-Lactate (R01736, EC 3.1.2.6). Catalysed by hydroxyacylglutathione hydrolase: KG111_07990.

Compounds on the reference map, across all species:
Pyruvate; Acetyl-CoA; Acetate; Oxaloacetate; Succinate; Formate; Thiamin diphosphate; Phosphoenolpyruvate; Malonyl-CoA; Acetaldehyde; Fumarate; (S)-Malate; (S)-Lactate; Acetyl phosphate; (R)-Lactate; Acetoacetyl-CoA; (S)-Lactaldehyde; Ethanol; Methylglyoxal; (R)-Lactaldehyde; (R)-2-Hydroxybutane-1,2,4-tricarboxylate; (R)-2-Ethylmalate; alpha-Isopropylmalate; Acetylenedicarboxylate; (R)-S-Lactoylglutathione; 2-Hydroxyethylenedicarboxylate; 2-(alpha-Hydroxyethyl)thiamine diphosphate; Acetyl adenylate; 2-Propylmalate; Enzyme N6-(lipoyl)lysine; Enzyme N6-(dihydrolipoyl)lysine; [Dihydrolipoyllysine-residue acetyltransferase] S-acetyldihydrolipoyllysine

Name of this pathway: Pyruvate metabolism - Nocardioides faecalis
KEGG pathway nfc00620
Class: Metabolism > Carbohydrate metabolism

Modules complete in this genome:
* Pyruvate oxidation, pyruvate => acetyl-CoA (M00307)

Related pathways:
* Glycolysis / Gluconeogenesis; Citrate cycle (TCA cycle); Fatty acid biosynthesis; Alanine, aspartate and glutamate metabolism; Glycine, serine and threonine metabolism; Valine, leucine and isoleucine biosynthesis; Lysine biosynthesis; Glyoxylate and dicarboxylate metabolism; Propanoate metabolism; Butanoate metabolism; Nicotinate and nicotinamide metabolism
